Regulon: Vradi05g13840 targets
Species: Vigna radiata
Database: PlantRegMap
Method: promoter scan with the factor's binding motif, no further support

Genes with the motif in their promoter (249):
Vradi0007s00460, Vradi0007s01660, Vradi0023s00820, Vradi0023s00990, Vradi0051s00150, Vradi0051s00520, Vradi0083s00380, Vradi0083s00580, Vradi0086s00320, Vradi0091s00210, Vradi0111s00270, Vradi0137s00050, Vradi0154s00370, Vradi0158s00200, Vradi0161s00170, Vradi0169s00170, Vradi0179s00110, Vradi0179s00230, Vradi0183s00190, Vradi0184s00250, Vradi0187s00130, Vradi0195s00090, Vradi01g00030, Vradi01g00580, Vradi01g00890,
Vradi01g01300, Vradi01g03310, Vradi01g03480, Vradi01g04960, Vradi01g05320, Vradi01g05820, Vradi01g06630, Vradi01g07280, Vradi01g07350, Vradi01g09430, Vradi01g09650, Vradi01g09950, Vradi01g10260, Vradi01g10390, Vradi01g11270, Vradi01g12070, Vradi01g12500, Vradi01g12610, Vradi01g12840, Vradi01g12890, Vradi01g13050, Vradi0206s00060, Vradi0207s00100, Vradi0216s00060, Vradi0222s00160,
Vradi0259s00080, Vradi0273s00230, Vradi0282s00030, Vradi0283s00120, Vradi0284s00060, Vradi0289s00060, Vradi0293s00150, Vradi02g00490, Vradi02g05060, Vradi02g05550, Vradi02g06180, Vradi02g09840, Vradi02g10530, Vradi02g11150, Vradi02g12090, Vradi02g13670, Vradi02g14430, Vradi0301s00120, Vradi0308s00060, Vradi0309s00030, Vradi0339s00050, Vradi0343s00020, Vradi0368s00020, Vradi0377s00060, Vradi0380s00120,
Vradi0380s00160, Vradi0385s00050, Vradi03g00700, Vradi03g00790, Vradi03g01180, Vradi03g01580, Vradi03g01830, Vradi03g02070, Vradi03g03140, Vradi03g03240, Vradi03g03290, Vradi03g07140, Vradi03g08830, Vradi03g09790, Vradi03g10200, Vradi0470s00010, Vradi0475s00040, Vradi04g00920, Vradi04g01510, Vradi04g02290, Vradi04g04270, Vradi04g06000, Vradi04g06730, Vradi04g08790, Vradi04g09420,
Vradi04g10470, Vradi04g10820, Vradi04g10890, Vradi04g11170, Vradi05g00450, Vradi05g02690, Vradi05g03000, Vradi05g03530, Vradi05g04810, Vradi05g06220, Vradi05g06410, Vradi05g07400, Vradi05g08440, Vradi05g09620, Vradi05g09930, Vradi05g12180, Vradi05g12410, Vradi05g13410, Vradi05g13440, Vradi05g14140, Vradi05g14290, Vradi05g16250, Vradi05g16540, Vradi05g19210, Vradi05g22030,
Vradi05g22530, Vradi05g23550, Vradi06g03570, Vradi06g04070, Vradi06g04380, Vradi06g05200, Vradi06g06470, Vradi06g06610, Vradi06g07170, Vradi06g08740, Vradi06g09080, Vradi06g09660, Vradi06g11650, Vradi06g13840, Vradi06g14810, Vradi06g15610, Vradi07g00040, Vradi07g00050, Vradi07g00870, Vradi07g02150, Vradi07g02700, Vradi07g02740, Vradi07g03100, Vradi07g03630, Vradi07g04520,
Vradi07g05380, Vradi07g05840, Vradi07g07610, Vradi07g07870, Vradi07g08280, Vradi07g08560, Vradi07g09770, Vradi07g10020, Vradi07g10200, Vradi07g12930, Vradi07g13570, Vradi07g13680, Vradi07g14030, Vradi07g14590, Vradi07g14620, Vradi07g16550, Vradi07g16650, Vradi07g17000, Vradi07g17610, Vradi07g17810, Vradi07g17830, Vradi07g18520, Vradi07g19360, Vradi07g20650, Vradi07g20730,
Vradi07g20880, Vradi07g20920, Vradi07g23590, Vradi07g25070, Vradi07g26340, Vradi07g26620, Vradi07g29740, Vradi07g29830, Vradi07g30730, Vradi08g00070, Vradi08g00220, Vradi08g01290, Vradi08g01320, Vradi08g03070, Vradi08g04070, Vradi08g04080, Vradi08g04850, Vradi08g06000, Vradi08g06770, Vradi08g06790, Vradi08g07050, Vradi08g07850, Vradi08g07950, Vradi08g08530, Vradi08g08780,
Vradi08g10350, Vradi08g11820, Vradi08g11850, Vradi08g11880, Vradi08g12250, Vradi08g12970, Vradi08g13340, Vradi08g15190, Vradi08g17810, Vradi08g21370, Vradi09g00370, Vradi09g00500, Vradi09g01200, Vradi09g01240, Vradi09g02430, Vradi09g02590, Vradi09g02920, Vradi09g03810, Vradi09g04610, Vradi09g04970, Vradi09g06710, Vradi09g07080, Vradi09g08130, Vradi10g01590, Vradi10g02190,
Vradi10g02830, Vradi10g04110, Vradi10g07390, Vradi10g07670, Vradi10g07750, Vradi10g08010, Vradi10g09240, Vradi10g10150, Vradi10g10940, Vradi10g11220, Vradi10g11310, Vradi10g11510, Vradi10g13530, Vradi11g02360, Vradi11g05530, Vradi11g06550, Vradi11g06760, Vradi11g08730, Vradi11g08880, Vradi11g09020, Vradi11g12520, Vradi11g13010, Vradi11g13300, Vradi1642s00010
